Clusters of the STRING functional association network
Organism: Phaeobacter gallaeciensis DSM 26640

Bacterial regulatory helix-turn-helix protein, lysR family, and Export across plasma membrane: GAL_RS02500, GAL_RS03425, GAL_RS03775, GAL_RS04160, GAL_RS04340, GAL_RS04345, GAL_RS04565, GAL_RS05165, GAL_RS05285, GAL_RS21895, GAL_RS05650, GAL_RS05885, GAL_RS22160, GAL_RS05890, GAL_RS05895, GAL_RS06200, GAL_RS06785, GAL_RS06940, GAL_RS07780, GAL_RS07785, GAL_RS07965, GAL_RS08920, GAL_RS10145, GAL_RS11250, GAL_RS11275, GAL_RS12990, GAL_RS13635, GAL_RS13730, GAL_RS13735, cuyA, GAL_RS13745, GAL_RS13750, GAL_RS13815, GAL_RS14475, GAL_RS14825, Gal_03164, gcvA, yddG, pcaQ, GAL_RS16070
Bacterial regulatory helix-turn-helix protein, lysR family: GAL_RS02500, GAL_RS03425, GAL_RS03775, GAL_RS04160, GAL_RS04340, GAL_RS04345, GAL_RS04565, GAL_RS05165, GAL_RS05285, GAL_RS21895, GAL_RS05650, GAL_RS06200, GAL_RS06785, GAL_RS06940, GAL_RS07780, GAL_RS07785, GAL_RS07965, GAL_RS08920, GAL_RS10145, GAL_RS11250, GAL_RS11275, GAL_RS12990, GAL_RS13635, GAL_RS13750, GAL_RS13815, GAL_RS14475, GAL_RS14825, Gal_03164, gcvA, yddG, pcaQ, GAL_RS16070
ATP-dependent activity, acting on DNA, and DNA repair: dnaA, recF, GAL_RS00020, gyrB, recQ, polA, parC, GAL_RS02895, GAL_RS02900, uvrB, xseA, parE, uvrA, lexA, recA, gyrA, recG, ligA, GAL_RS11160, GAL_RS11730, recN, GAL_RS12445, dnaG, recJ, topA, ruvB, ruvA, ruvC, uvrC, dinB, mutL, xseB, mutS
Bacterial regulatory helix-turn-helix protein, lysR family: GAL_RS02500, GAL_RS03425, GAL_RS03775, GAL_RS04160, GAL_RS04565, GAL_RS05165, GAL_RS05285, GAL_RS21895, GAL_RS05650, GAL_RS06200, GAL_RS06785, GAL_RS06940, GAL_RS07965, GAL_RS08920, GAL_RS10145, GAL_RS11250, GAL_RS11275, GAL_RS12990, GAL_RS13635, GAL_RS13750, GAL_RS13815, GAL_RS14475, GAL_RS14825, pcaQ, GAL_RS16070
Bacterial regulatory helix-turn-helix protein, lysR family: GAL_RS03425, GAL_RS03775, GAL_RS04160, GAL_RS04565, GAL_RS05165, GAL_RS21895, GAL_RS05650, GAL_RS06200, GAL_RS06785, GAL_RS06940, GAL_RS07965, GAL_RS10145, GAL_RS11275, GAL_RS12990, GAL_RS13750, GAL_RS13815, GAL_RS14825, pcaQ, GAL_RS16070
Bacterial regulatory helix-turn-helix protein, lysR family: GAL_RS03425, GAL_RS03775, GAL_RS04565, GAL_RS05165, GAL_RS21895, GAL_RS05650, GAL_RS06200, GAL_RS06785, GAL_RS06940, GAL_RS10145, GAL_RS11275, GAL_RS12990, GAL_RS13815, GAL_RS16070
Bacterial regulatory helix-turn-helix protein, lysR family: GAL_RS03425, GAL_RS03775, GAL_RS04565, GAL_RS05165, GAL_RS06200, GAL_RS10145, GAL_RS13815
Bacterial regulatory helix-turn-helix protein, lysR family: GAL_RS21895, GAL_RS05650, GAL_RS06785, GAL_RS06940, GAL_RS11275, GAL_RS12990, GAL_RS16070
DNA repair, and DNA helicase activity: recQ, polA, GAL_RS02895, GAL_RS02900, uvrB, uvrA, lexA, recA, recG, ligA, GAL_RS11160, recN, GAL_RS12445, recJ, topA, ruvB, ruvA, ruvC, uvrC, dinB, mutL, mutS
SOS response, and Nucleotide excision repair: uvrB, uvrA, lexA, recA, recG, ligA, recN, GAL_RS12445, recJ, ruvB, ruvA, ruvC, uvrC
Mixed, incl. DNA excision, and RecF/RecN/SMC, N-terminal: uvrB, uvrA, lexA, recA, recN, GAL_RS12445, uvrC
Mixed, incl. N-acetyltransferase activity, and 1,4-dihydroxy-2-naphthoyl-CoA thioesterase activity: GAL_RS00945, GAL_RS00950, GAL_RS00955, Gal_00196, GAL_RS00970, GAL_RS00975, GAL_RS00980, GAL_RS03000, GAL_RS09025, GAL_RS10700, GAL_RS10705, GAL_RS10710, GAL_RS10715, GAL_RS10720, GAL_RS10730, GAL_RS13620, GAL_RS13625
Mixed, incl. Acetyltransferase (GNAT) domain, and aminoacyl-tRNA editing activity: GAL_RS00945, GAL_RS00950, GAL_RS00955, Gal_00196, GAL_RS00970, GAL_RS00975, GAL_RS00980
Mixed, incl. 1,4-dihydroxy-2-naphthoyl-CoA thioesterase activity, and Xenobiotic transport: GAL_RS10700, GAL_RS10705, GAL_RS10710, GAL_RS10715, GAL_RS10720, GAL_RS10730
Mixed, incl. Bacterial periplasmic substrate-binding proteins, and ABC-type amino acid transporter activity: GAL_RS01605, GAL_RS01610, crcB, GAL_RS01620, GAL_RS01630, GAL_RS01635, GAL_RS01640, GAL_RS01645, GAL_RS01650, GAL_RS03745, GAL_RS03750, GAL_RS05595, GAL_RS05600, GAL_RS05605, GAL_RS05610, GAL_RS05615, GAL_RS05620, GAL_RS11365, GAL_RS11370, GAL_RS11375, GAL_RS11380
Mixed, incl. Bacterial periplasmic substrate-binding proteins, and ABC-type amino acid transporter activity: GAL_RS01635, GAL_RS01640, GAL_RS01645, GAL_RS01650, GAL_RS03745, GAL_RS03750, GAL_RS05595, GAL_RS05600, GAL_RS05605, GAL_RS05610, GAL_RS05615, GAL_RS05620, GAL_RS11365, GAL_RS11370, GAL_RS11375, GAL_RS11380
Mixed, incl. ABC-type amino acid transport system, ATPase component, HisP-type, and Bacterial periplasmic substrate-binding proteins: GAL_RS01635, GAL_RS01640, GAL_RS01645, GAL_RS01650, GAL_RS11365, GAL_RS11370, GAL_RS11375, GAL_RS11380
Bacterial periplasmic substrate-binding proteins, and ABC-type amino acid transporter activity: GAL_RS05595, GAL_RS05600, GAL_RS05605, GAL_RS05610, GAL_RS05615
Mixed, incl. Pseudouridine synthase, RluC/RluD, and Trypsin-like peptidase domain: GAL_RS01605, GAL_RS01610, crcB, GAL_RS01620, GAL_RS01630
Mixed, incl. Helix_turn_helix, arabinose operon control protein, and Cytoskeleton: GAL_RS00985, GAL_RS00990, GAL_RS00995, GAL_RS01745, GAL_RS01790, GAL_RS02540, GAL_RS02545, sigJ, GAL_RS02620, GAL_RS03035, GAL_RS04325, GAL_RS05025, GAL_RS05295, GAL_RS05300, GAL_RS05305, GAL_RS05310, GAL_RS05315, GAL_RS05320, GAL_RS05540, GAL_RS05545, GAL_RS05555, GAL_RS05560, GAL_RS06775, GAL_RS21910, GAL_RS21915, GAL_RS07350, GAL_RS07360, GAL_RS07880, GAL_RS08850, GAL_RS09675, GAL_RS10105, GAL_RS10510, GAL_RS11280, GAL_RS11285, GAL_RS12565, GAL_RS15780, GAL_RS16100, rarD, GAL_RS16495, GAL_RS16505, GAL_RS16510, GAL_RS16515, GAL_RS17065
Mixed, incl. Helix_turn_helix, arabinose operon control protein, and Cytoskeleton: GAL_RS00985, GAL_RS00990, GAL_RS00995, GAL_RS01745, GAL_RS01790, GAL_RS02540, GAL_RS02545, sigJ, GAL_RS02620, GAL_RS03035, GAL_RS04325, GAL_RS05025, GAL_RS05540, GAL_RS05545, GAL_RS05555, GAL_RS05560, GAL_RS06775, GAL_RS21910, GAL_RS21915, GAL_RS07350, GAL_RS07360, GAL_RS07880, GAL_RS08850, GAL_RS09675, GAL_RS10105, GAL_RS10510, GAL_RS11280, GAL_RS11285, GAL_RS12565, GAL_RS15780, GAL_RS16100, rarD, GAL_RS16495, GAL_RS16505, GAL_RS16510, GAL_RS16515, GAL_RS17065
Mixed, incl. Helix_turn_helix, arabinose operon control protein, and Sulfur amino acid transmembrane transporter activity: GAL_RS00985, GAL_RS00990, GAL_RS00995, GAL_RS01745, GAL_RS01790, GAL_RS02540, GAL_RS02545, sigJ, GAL_RS02620, GAL_RS05025, GAL_RS05540, GAL_RS05545, GAL_RS05555, GAL_RS05560, GAL_RS21915, GAL_RS08850, GAL_RS09675, GAL_RS10105, GAL_RS10510, GAL_RS11280, GAL_RS11285, GAL_RS15780, rarD, GAL_RS16495, GAL_RS16505, GAL_RS16510, GAL_RS16515, GAL_RS17065
Mixed, incl. Helix_turn_helix, arabinose operon control protein, and EamA domain: GAL_RS01745, GAL_RS01790, GAL_RS05025, GAL_RS21915, GAL_RS08850, GAL_RS09675, GAL_RS10105, GAL_RS10510, GAL_RS11280, GAL_RS11285, GAL_RS15780, rarD, GAL_RS16495, GAL_RS16505, GAL_RS16510, GAL_RS16515, GAL_RS17065
Helix_turn_helix, arabinose operon control protein: GAL_RS01745, GAL_RS01790, GAL_RS08850, GAL_RS09675, GAL_RS10105, GAL_RS10510, GAL_RS11280, GAL_RS11285, GAL_RS15780, GAL_RS17065
Helix_turn_helix, arabinose operon control protein: GAL_RS01745, GAL_RS09675, GAL_RS10510, GAL_RS15780, GAL_RS17065
Mixed, incl. EamA domain, and Cupin 2, conserved barrel: rarD, GAL_RS16495, GAL_RS16505, GAL_RS16510, GAL_RS16515
Mixed, incl. Sulfur amino acid transmembrane transporter activity, and Sigma-70, region 4: GAL_RS00985, GAL_RS00990, GAL_RS00995, GAL_RS02540, GAL_RS02545, sigJ, GAL_RS02620, GAL_RS05540, GAL_RS05545, GAL_RS05555, GAL_RS05560
Mixed, incl. Sigma-70, region 4, and HTH ArsR-type DNA-binding domain: GAL_RS00985, GAL_RS00990, GAL_RS00995, sigJ, GAL_RS02620
Mixed, incl. Glutathione-dependent formaldehyde-activating enzyme, and Glutathione oxidoreductase activity: GAL_RS03035, GAL_RS04325, GAL_RS06775, GAL_RS21910, GAL_RS07360, GAL_RS12565
SnoaL-like domain, and AhpC/TSA family: GAL_RS05300, GAL_RS05305, GAL_RS05310, GAL_RS05315, GAL_RS05320
Mixed, incl. Degradation of aromatic compounds, and beta-Alanine metabolism: GAL_RS02565, GAL_RS02570, GAL_RS02575, GAL_RS02580, GAL_RS02875, GAL_RS02880, GAL_RS02885, GAL_RS02890, GAL_RS03770, yghU, GAL_RS21890, GAL_RS05175, GAL_RS05180, GAL_RS22770, GAL_RS05190, GAL_RS05195, GAL_RS06265, GAL_RS06270, GAL_RS06275, GAL_RS06280, GAL_RS06285, GAL_RS06290, GAL_RS06295, GAL_RS06300, GAL_RS06305, GAL_RS06310, GAL_RS06330, GAL_RS06335, bufB, GAL_RS06345, GAL_RS06355, GAL_RS06360, GAL_RS06365, GAL_RS06370, GAL_RS10320, GAL_RS10325, GAL_RS10330, GAL_RS10335, hydA, GAL_RS10345, GAL_RS10350, preA, GAL_RS10360, GAL_RS10670, GAL_RS11930, GAL_RS12140, GAL_RS14435, pcaD, GAL_RS14885, GAL_RS15260, pobA, pcaC, pcaH, pcaG, GAL_RS15915
Mixed, incl. Degradation of aromatic compounds, and DoxX: GAL_RS21890, GAL_RS05175, GAL_RS05180, GAL_RS22770, GAL_RS05190, GAL_RS05195, GAL_RS06265, GAL_RS06270, GAL_RS06275, GAL_RS06280, GAL_RS06285, GAL_RS06290, GAL_RS06295, GAL_RS06300, GAL_RS06305, GAL_RS06310, GAL_RS06330, GAL_RS06335, bufB, GAL_RS06345, GAL_RS06355, GAL_RS06360, GAL_RS06365, GAL_RS06370, GAL_RS10670, GAL_RS11930, GAL_RS12140, GAL_RS14435, pcaD, GAL_RS14885, pobA, pcaC, pcaH, pcaG, GAL_RS15915
Mixed, incl. Degradation of aromatic compounds, and Asp/Glu/Hydantoin racemase: GAL_RS05190, GAL_RS06265, GAL_RS06270, GAL_RS06275, GAL_RS06280, GAL_RS06285, GAL_RS06290, GAL_RS06295, GAL_RS06300, GAL_RS06305, GAL_RS06310, GAL_RS10670, GAL_RS11930, GAL_RS12140, GAL_RS14435, pcaD, GAL_RS14885, pobA, pcaC, pcaH, pcaG, GAL_RS15915
Degradation of aromatic compounds: GAL_RS05190, GAL_RS06275, GAL_RS11930, GAL_RS12140, GAL_RS14435, pcaD, GAL_RS14885, pobA, pcaC, pcaH, pcaG
Carboxymuconolactone decarboxylase family, and Intramolecular lyase activity: GAL_RS06275, GAL_RS12140, pcaD, GAL_RS14885, pcaC
Dioxygenase, and FAD binding domain: GAL_RS05190, GAL_RS14435, pobA, pcaH, pcaG
Mixed, incl. Aldehyde dehydrogenase, cysteine active site, and Flavin reductase like domain: GAL_RS06290, GAL_RS06295, GAL_RS06300, GAL_RS06305, GAL_RS06310
Mixed, incl. DoxX, and Methylglyoxal catabolic process: GAL_RS21890, GAL_RS05175, GAL_RS05180, GAL_RS22770, GAL_RS05195, GAL_RS06330, GAL_RS06335, bufB, GAL_RS06345, GAL_RS06355, GAL_RS06360, GAL_RS06365, GAL_RS06370
Mixed, incl. DoxX, and Serine aminopeptidase, S33: GAL_RS06330, GAL_RS06335, bufB, GAL_RS06345, GAL_RS06355, GAL_RS06360, GAL_RS06365, GAL_RS06370
Mismatch repair, and DNA/RNA polymerase superfamily: polA, GAL_RS11160, dinB, mutL, mutS
